Organism: Pisum sativum
Source: MapMan bin assignment (PLAZA 5.0)

Genes assigned to this bin (2):
- Psat1g160120
- Psat3g189200

MapMan bin: Cell wall organisation > cellulose > cellulose-hemicellulose network assembly > regulatory protein (CTL)
Identifier: 21.1.2.1
Parent bin: Cell wall organisation > cellulose > cellulose-hemicellulose network assembly
